UMP biosynthesis via de novo pathway in Paracoccus aestuarii

Class: Pyrimidine metabolism. Proteins placed by automatic annotation (unreviewed entries).

Sub-pathway: (S)-dihydroorotate from bicarbonate
Step 1 of 3: carbamoyl-phosphate synthase (glutamine-hydrolyzing) (EC 6.3.5.5); glutaminase (EC 3.5.1.2). Genes: carA (D3P06_10825, A0A418ZUZ9)
  hydrogencarbonate + L-glutamine + 2 ATP + H2O = carbamoyl phosphate + L-glutamate + 2 ADP + phosphate + 2 H(+) [RHEA:18633]
  L-glutamine + H2O = L-glutamate + NH4(+) [RHEA:15889]
Step 1 of 3: carbamoyl-phosphate synthase (glutamine-hydrolyzing) (EC 6.3.5.5); carbamoyl-phosphate synthase (ammonia) (EC 6.3.4.16). Genes: carB (D3P06_16870, A0A418ZQT7)
  hydrogencarbonate + L-glutamine + 2 ATP + H2O = carbamoyl phosphate + L-glutamate + 2 ADP + phosphate + 2 H(+) [RHEA:18633]
  hydrogencarbonate + NH4(+) + 2 ATP = carbamoyl phosphate + 2 ADP + phosphate + 2 H(+) [RHEA:18029]
Step 2 of 3: aspartate carbamoyltransferase (EC 2.1.3.2). Genes: pyrB (D3P06_01430, A0A419A2B9)
  carbamoyl phosphate + L-aspartate = N-carbamoyl-L-aspartate + phosphate + H(+) [RHEA:20013]
Step 3 of 3: dihydroorotase (EC 3.5.2.3). Genes: pyrC (D3P06_13855, A0A418ZT68)
  (S)-dihydroorotate + H2O = N-carbamoyl-L-aspartate + H(+) [RHEA:24296]

Sub-pathway: orotate from (S)-dihydroorotate (quinone route)
Step 1 of 1: dihydroorotate dehydrogenase (quinone) (EC 1.3.5.2). Genes: D3P06_09350 (A0A418ZW56)
  (S)-dihydroorotate + a quinone = orotate + a quinol [RHEA:30187]

Sub-pathway: UMP from orotate
Step 1 of 2: orotate phosphoribosyltransferase (EC 2.4.2.10). Genes: pyrE (D3P06_13860, A0A418ZT00)
  orotidine 5'-phosphate + diphosphate = orotate + 5-phospho-alpha-D-ribose 1-diphosphate [RHEA:10380]
Step 2 of 2: orotidine-5'-phosphate decarboxylase (EC 4.1.1.23). Genes: pyrF (D3P06_00520, A0A419A323)
  orotidine 5'-phosphate + H(+) = UMP + CO2 [RHEA:11596]
